Organism: Carassius auratus. Proteins placed by automatic annotation (unreviewed entries).

Sub-pathway: L-arginine from L-ornithine and carbamoyl phosphate
Step 2 of 3: argininosuccinate synthase (EC 6.3.4.5). Genes: ass1 (A0A6P6MT53), LOC113087091 (A0A6P6NRZ8)
  L-citrulline + L-aspartate + ATP = 2-(N(omega)-L-arginino)succinate + AMP + diphosphate + H(+) [RHEA:10932]

Pathway: L-arginine biosynthesis (amino-acid biosynthesis) in Carassius auratus.
